Organism: Temnothorax longispinosus. Proteins placed by automatic annotation (unreviewed entries).

Member. Genes: DBV15_06326 (A0A4S2KIX2)
  N-(9Z-octadecenoyl)-sphing-4-enine + UDP-alpha-D-xylose = beta-D-xylosyl-(1<->1')-N-(9Z-octadecenoyl)-sphing-4-enine + UDP + H(+) [RHEA:70247]
  UDP-alpha-D-xylose + an N-acylsphing-4-enine = a beta-D-xylosyl-(1<->1')-N-acylsphing-4-enine + UDP + H(+) [RHEA:70243]

Pathway: sphingolipid metabolism (lipid metabolism) in Temnothorax longispinosus.
